phaeogem Aureococcus anophagefferens: UDP-N-acetyl-D-glucosamine biosynthesis I
Organism: Aureococcus anophagefferens
4 reactions and 16 genes.

- acetyl-CoA + α-D-glucosamine 1-phosphate → N-acetyl-α-D-glucosamine 1-phosphate + coenzyme A + H+ in the cytosol. Acetyl-CoA:D-glucosamine-1-phosphate N-acetyltransferase, encoded by EGB10911.
- UTP + N-acetyl-α-D-glucosamine 1-phosphate + H+ → UDP-N-acetyl-α-D-glucosamine + diphosphate in the cytosol. UTP:N-acetyl-alpha-D-glucosamine-1-phosphate uridylyltransferase, encoded by (EGB10569) or (EGB06594) or (EGB01769) or (EGB08849 and EGB11484 and EGB01938) or (EGB10911) or (EGB10023) or (EGB11206).
- α-D-glucose 6-phosphate ⇌ β-D-fructofuranose 6-phosphate in the cytosol. beta-D-Glucose 6-phosphate ketol-isomerase, encoded by (EGB11963) or (EGB11550) or (EGB06990) or (EGB08936).
- β-D-fructofuranose 6-phosphate + L-glutamine ⇌ D-glucosamine 6-phosphate + L-glutamate in the cytosol. D-fructose-6-phosphate amidotransferase, encoded by (EGB06851) or (EGB08936) or (EGB02720) or (EGB07017).

Genes: EGB10911, EGB06851, EGB08936, EGB02720, EGB07017, EGB10569, EGB06594, EGB01769, EGB08849, EGB11484, EGB01938, EGB10023, EGB11206, EGB11963, EGB11550, EGB06990